Organism: Anthoceros agrestis
Source: MapMan bin assignment (PLAZA 5.0)

Complex (2):
AagrBONN_evm.TU.Sc2ySwM_117.3412, AagrBONN_evm.TU.Sc2ySwM_228.5179

Subgroup 2 (1):
AagrBONN_evm.TU.Sc2ySwM_228.96

Subgroup 3 (1):
AagrBONN_evm.TU.Sc2ySwM_344.4232

Nucleotide exchange factor (1):
AagrBONN_evm.TU.Sc2ySwM_344.2435

Nucleotide exchange factor (1):
AagrBONN_evm.TU.Sc2ySwM_344.168

MapMan bin: Protein homeostasis > protein quality control > ER Quality Control (ERQC) machinery > BiP chaperone system
Identifier: 19.1.1.2
Parent bin: Protein homeostasis > protein quality control > ER Quality Control (ERQC) machinery
Child terms with annotated genes: Protein homeostasis > protein quality control > ER Quality Control (ERQC) machinery > BiP chaperone system > ERdj3B-BiP-SDF2 chaperone complex (2); Protein homeostasis > protein quality control > ER Quality Control (ERQC) machinery > BiP chaperone system > co-chaperone (ERdj3a) (1); Protein homeostasis > protein quality control > ER Quality Control (ERQC) machinery > BiP chaperone system > co-chaperone (ERdj7) (1); Protein homeostasis > protein quality control > ER Quality Control (ERQC) machinery > BiP chaperone system > nucleotide exchange factor (Grp170) (1); Protein homeostasis > protein quality control > ER Quality Control (ERQC) machinery > BiP chaperone system > nucleotide exchange factor (Sil1) (1)
